Organism: Homo sapiens
Evidence: text mining, prediction, high-throughput screens or automatic expansion of pathway diagrams; not curated as such by hand

Text-mined or predicted regulation:
AR (Androgen receptor) regulates transcription of [this gene product] [HTRIdb, PAZAR, DoRothEA confidence D; PMID 20610535]
ESR1 (Estrogen receptor) regulates transcription of [this gene product] [HTRIdb, PAZAR, DoRothEA confidence D; PMID 18414489]
Transcription factors without a cited paper, each regulates transcription of [this gene product]: ATF4, BHLHE22, ELF1, GRHL2, NR2C2, RELA, TCF7L2 [ReMap, DoRothEA confidence D]; CEBPA, EGR1, FOS, FOXA1, GATA3, HNF4A, PRDM14, SPI1, STAT1, TFAP2C [PAZAR, DoRothEA confidence D]; E2F4 [HOCOMOCO, JASPAR, PAZAR, DoRothEA confidence C]; EP300, NR3C1, SRF [ENCODE-proximal]; HIF1A [ARACNe-GTEx, RegNetwork, TRED, DoRothEA confidence D]; STAT3 [ARACNe-GTEx, ReMap, DoRothEA confidence C]; VDR [ARACNe-GTEx, PAZAR, DoRothEA confidence D]

Target: B4GALT1
Identifier: P15291
Protein name: Beta-1,4-galactosyltransferase 1